Pathway: Endocrine and other factor-regulated calcium reabsorption - Heterocephalus glaber (naked mole-rat)
KEGG pathway hgl04961
Organism: Heterocephalus glaber (naked mole-rat) (Eukaryotes > Animals > Mammals > Rodents)
Derived from the reference map by orthology, which does not show that the pathway is active here.
Class: Organismal Systems > Excretory system

Calcium (Ca2+) is essential for numerous physiological functions including intracellular signalling processes, neuronal excitability, muscle contraction and bone formation. Therefore, its homeostasis is finely maintained through the coordination of intestinal absorption, renal reabsorption, and bone resorption. In kidney, the late part of the distal convoluted tubule (DCT) and the connecting tubule (CNT) are the site of active Ca2+ transport and precisely regulate Ca2+ reabsorption. Following Ca2+ entry through TRPV5, Ca2+ bound to calbindin-D28K diffuses to the basolateral side, where it is extruded into the blood compartment through NCX1 and to a lesser extent PMCA1b. In the urinary compartment, both klotho and tissue kallikrein (TK) increase the apical abundance of TRPV5. In the blood compartment, PTH, 1,25(OH)2D3 and estrogen increase the transcription and protein expression of the luminal Ca2+ channels, calbindins, and the extrusion systems.

Interactions and regulation (reference wiring, genes placed by orthology):
- Key: -> activation, -| inhibition, => induced expression, =| repressed expression, --- binding, -+- dissociation, ..> indirect effect, -/- lost interaction, ... state change.
- Pth -> Pth1r
- Pth1r -> Gnas/101705689 [GNAS]
- Gnas/101705689 [GNAS] -> Adcy6/Adcy9
- Adcy6/Adcy9 -> 3',5'-Cyclic AMP
- 3',5'-Cyclic AMP -> Prkaca/Prkacb
- Prkaca/Prkacb -> 101716683 [TRPV5] (phosphorylation)
- Calcitriol --- Vdr
- Vdr => 101716683 [TRPV5]; Calb1; Slc8a3/Slc8a2/Slc8a1
- Estradiol-17beta --- Esr1
- Esr1 => 101716683 [TRPV5]; Calb1; Atp2b4 group (Atp2b4, Atp2b2, Atp2b3, Atp2b1); Slc8a3/Slc8a2/Slc8a1
- Rab11a --- 101716683 [TRPV5]
- 101716683 [TRPV5] --- Rab11a
- Kl -> Atp1a1 group (Atp1a1, Atp1a4, Atp1a3, Atp1a2, Atp1b3, Atp1b1, Atp1b2, Atp1b4)
- Atp1a1 group -> Slc8a3/Slc8a2/Slc8a1 (indirect effect)
- Klk1/101705888 [KLK1_2] -> Bdkrb2
- Bdkrb2 -> Gnaq
- Gnaq -> Plcb4 group (Plcb4, Plcb3, Plcb2, Plcb1)
- Plcb4 group -> Diacylglycerol
- Diacylglycerol -> Prkca/Prkcb/Prkcg
- Prkca/Prkcb/Prkcg -> 101716683 [TRPV5] (phosphorylation)
- Kl -> 101716683 [TRPV5]
- Calcium cation --- Calb1
- Calcium cation -+- Calb1

Genes:
- 101705888: kallikrein-1-like [K01325; EC 3.4.21.35]
- Klk1 (101719001): kallikrein 1 [K01325; EC 3.4.21.35]
- Dnm1 (101699561): dynamin 1 [K01528; EC 3.6.5.5]
- Dnm3 (101700676): dynamin 3 [K01528; EC 3.6.5.5]
- Atp1a1 (101697634): ATPase Na+/K+ transporting subunit alpha 1 [K01539; EC 7.2.2.13]
- Atp1a4 (101721060): ATPase Na+/K+ transporting subunit alpha 4 [K01539; EC 7.2.2.13]
- Atp1a3 (101721146): ATPase Na+/K+ transporting subunit alpha 3 [K01539; EC 7.2.2.13]
- Atp1a2 (101721770): ATPase Na+/K+ transporting subunit alpha 2 [K01539; EC 7.2.2.13]
- Atp1b3 (101697891): ATPase Na+/K+ transporting subunit beta 3 [K01540]
- Atp1b1 (101701102): ATPase Na+/K+ transporting subunit beta 1 [K01540]
- Atp1b2 (101701421): ATPase Na+/K+ transporting subunit beta 2 [K01540]
- Atp1b4 (101709990): ATPase Na+/K+ transporting family member beta 4 [K01540]
- Prkca (101716044): protein kinase C alpha [K02677; EC 2.7.11.13]
- Bdkrb2 (101723648): bradykinin receptor B2 [K03916]
- Prkaca (101707235): protein kinase cAMP-activated catalytic subunit alpha [K04345; EC 2.7.11.11]
- Prkacb (101721558): protein kinase cAMP-activated catalytic subunit beta [K04345; EC 2.7.11.11]
- Pth1r (101715956): parathyroid hormone 1 receptor [K04585]
- 101705689: guanine nucleotide-binding protein G(s) subunit alpha isoforms short [K04632]
- Gnas (101716905): GNAS complex locus [K04632]
- Gnaq (101715420): G protein subunit alpha q [K04634]
- Clta (101707717): clathrin light chain A [K04644]
- Cltb (101713269): clathrin light chain B [K04645]
- Cltcl1 (101708690): clathrin heavy chain like 1 [K04646]
- Cltc (101720552): clathrin heavy chain [K04646]
- 101716683: transient receptor potential cation channel subfamily V member 5 [K04974]
- Pth (101721132): parathyroid hormone [K05261]
- Slc8a3 (101700465): solute carrier family 8 member A3 [K05849]
- Slc8a2 (101708998): solute carrier family 8 member A2 [K05849]
- Slc8a1 (101711105): solute carrier family 8 member A1 [K05849]
- Atp2b4 (101699650): ATPase plasma membrane Ca2+ transporting 4 [K05850; EC 7.2.2.10]
- Atp2b2 (101707619): ATPase plasma membrane Ca2+ transporting 2 [K05850; EC 7.2.2.10]
- Atp2b3 (101713508): ATPase plasma membrane Ca2+ transporting 3 [K05850; EC 7.2.2.10]
- Atp2b1 (101725886): ATPase plasma membrane Ca2+ transporting 1 [K05850; EC 7.2.2.10]
- Plcb4 (101696454): phospholipase C beta 4 [K05858; EC 3.1.4.11]
- Plcb3 (101697744): phospholipase C beta 3 [K05858; EC 3.1.4.11]
- Plcb2 (101708380): phospholipase C beta 2 [K05858; EC 3.1.4.11]
- Plcb1 (101725860): phospholipase C beta 1 [K05858; EC 3.1.4.11]
- Rab11a (101718831): RAB11A, member RAS oncogene family [K07904]
- Adcy6 (101698189): adenylate cyclase 6 [K08046; EC 4.6.1.1]
- Adcy9 (101714605): adenylate cyclase 9 [K08049; EC 4.6.1.1]
- Vdr (101710294): vitamin D (1,25- dihydroxyvitamin D3) receptor [K08539]
- Esr1 (101715977): estrogen receptor 1 [K08550]
- Ap2a1 (101715441): adaptor related protein complex 2 alpha 1 subunit [K11824]
- Ap2a2 (101719967): adaptor related protein complex 2 alpha 2 subunit [K11824]
- Ap2b1 (101709272): adaptor related protein complex 2 beta 1 subunit [K11825]
- Ap2m1 (101716647): adaptor related protein complex 2 mu 1 subunit [K11826]
- Ap2s1 (101719710): adaptor related protein complex 2 sigma 1 subunit [K11827]
- Kl (101723147): klotho-like [K14756; EC 3.2.1.31]
- Calb1 (101721433): calbindin 1 [K14757]
- Prkcb (101722702): protein kinase C beta [K19662; EC 2.7.11.13]
- Prkcg (101698346): protein kinase C gamma [K19663; EC 2.7.11.13]
- Dnm2 (101696596): dynamin 2 [K23484; EC 3.6.5.5]
